Phenylalanine metabolism - Modestobacter sp. L9-4
KEGG pathway mom00360
Organism: Modestobacter sp. L9-4 (Prokaryotes > Bacteria > Actinomycetota > Modestobacter)
The steps and any description are KEGG's general ones. This genome's genes are matched to them by orthology.
Only part of this genome's gene assignments is listed here.
Class: Metabolism > Amino acid metabolism

## Reactions
  2-Phenylacetamide => Phenylacetic acid. 2-Phenylacetamide + H2O <=> Phenylacetic acid + Ammonia (R02540, EC 3.5.1.4). Catalysed by amidase: KUM42_16835.
  L-Phenylalanine => 2-Phenylacetamide. L-Phenylalanine + Oxygen <=> 2-Phenylacetamide + CO2 (R00698, EC 1.11.1.21). Catalysed by catalase-peroxidase: katG (KUM42_15840).
  L-Phenylalanine => Phenethylamine. L-Phenylalanine <=> Phenethylamine + CO2 (R00699, EC 4.1.1.28). Catalysed by aromatic-L-amino-acid/L-tryptophan decarboxylase: KUM42_18880.
